Selenocompound metabolism - Argiope bruennichi (wasp spider)
KEGG pathway abru00450
Organism: Argiope bruennichi (wasp spider) (Eukaryotes > Animals > other Arthropods > Chelicerates)
Derived from the reference map by orthology, which does not show that the pathway is active here.
Class: Metabolism > Metabolism of other amino acids

Reactions
- L-Selenocysteine => L-Alanine + Hydrogen selenide. L-Selenocysteine + Reduced acceptor <=> Hydrogen selenide + L-Alanine + Acceptor (R03599, EC 4.4.1.16). Catalysed by selenocysteine lyase: 129965428.
- Hydrogen selenide => Selenophosphoric acid. ATP + Hydrogen selenide + H2O <=> AMP + Selenophosphoric acid + Orthophosphate (R03595, EC 2.7.9.3). Catalysed by selenide, water dikinase: Sps1 (129984610).
- O-Phosphoseryl-tRNA(Sec) + Selenophosphoric acid => L-Selenocysteinyl-tRNA(Sec). O-Phosphoseryl-tRNA(Sec) + Selenophosphoric acid + H2O <=> L-Selenocysteinyl-tRNA(Sec) + 2 Orthophosphate (R08224, EC 2.9.1.2). Catalysed by O-phospho-L-seryl-tRNASec:L-selenocysteinyl-tRNA synthase: 129965934.
- Selenate => Adenylyl selenate. ATP + Selenate <=> Diphosphate + Adenylyl selenate (R04929, EC 2.7.7.4). Catalysed by 3'-phosphoadenosine 5'-phosphosulfate synthase: Papss (129975604).
- Se-Methyl-L-selenocysteine => Methaneselenol. Se-Methyl-L-selenocysteine + H2O <=> Pyruvate + Ammonia + Methaneselenol (R09366, EC 4.4.1.1, 4.4.1.13). Catalysed by kynurenine---oxoglutarate transaminase / cysteine-S-conjugate beta-lyase / glutamine---phenylpyruvate transaminase: Kyat (129981053); cystathionine gamma-lyase: 129972113, 129972753.
- Se-Methyl-L-selenocysteine => Methylselenopyruvate. Se-Methyl-L-selenocysteine + 4-Methylthio-2-oxobutanoic acid <=> Methylselenopyruvate + L-Methionine (R09373, EC 2.6.1.-). Catalysed by kynurenine---oxoglutarate transaminase / cysteine-S-conjugate beta-lyase / glutamine---phenylpyruvate transaminase: Kyat.
- L-Selenocystathionine => Selenohomocysteine. L-Selenocystathionine + H2O <=> Selenohomocysteine + Ammonia + Pyruvate (R04941, EC 4.4.1.13). Catalysed by kynurenine---oxoglutarate transaminase / cysteine-S-conjugate beta-lyase / glutamine---phenylpyruvate transaminase: Kyat.
- L-Selenomethionine => Methaneselenol. L-Selenomethionine + H2O <=> Methaneselenol + Ammonia + 2-Oxobutanoate (R04770, EC 4.4.1.1). Catalysed by cystathionine gamma-lyase: 129972113, 129972753.
- L-Selenomethionine => Selenomethionyl-tRNA(Met). ATP + L-Selenomethionine + tRNA(Met) <=> AMP + Diphosphate + Selenomethionyl-tRNA(Met) (R04773, EC 6.1.1.10). Catalysed by methionyl-tRNA synthetase: MetRS-m (129960602), MetRS (129975648).
- Selenite => Hydrogen selenide. Hydrogen selenide + 3 NADP+ + 3 H2O <=> Selenite + 3 NADPH + 5 H+ (R03596, EC 1.8.1.9). Catalysed by thioredoxin reductase (NADPH): 129967126, Trxr1 (129969260).
- L-Seryl-tRNA(Sec) => O-Phosphoseryl-tRNA(Sec). L-Seryl-tRNA(Sec) + ATP <=> O-Phosphoseryl-tRNA(Sec) + ADP (R08223, EC 2.7.1.164). Catalysed by O-phosphoseryl-tRNA(Sec) kinase: Pstk (129966093).
- Methylselenic acid => Methaneselenol. 2 NADPH + 2 H+ + Methylselenic acid <=> 2 NADP+ + 2 H2O + Methaneselenol (R09372, EC 1.8.1.9). Catalysed by thioredoxin reductase (NADPH): 129967126, Trxr1.
